RNA polymerase - Candidatus Electrothrix sp. GW3-4
KEGG pathway elgw03020
Organism: Candidatus Electrothrix sp. GW3-4 (Prokaryotes > Bacteria > Thermodesulfobacteriota > Electrothrix)
The steps and any description are KEGG's general ones. This genome's genes are matched to them by orthology.
Only part of this genome's gene assignments is listed here.
Class: Genetic Information Processing > Transcription

Genes
* rpoB (WGN25_02345): DNA-directed RNA polymerase subunit beta [K03043; EC 2.7.7.6]
* rpoC (WGN25_02350): DNA-directed RNA polymerase subunit beta' [K03046; EC 2.7.7.6]
* rpoZ (WGN25_12600): DNA-directed RNA polymerase subunit omega [K03060; EC 2.7.7.6]
